Organism: Mus musculus (translated from human by orthology)

Regulation collected from pathway and interaction resources:
1. E2f4 (Transcription factor E2F4) regulates transcription of [this gene product] [HTRIdb; PMID 17531812]
2. Foxp3 (Forkhead box protein P3) regulates transcription of [this gene product] [HTRIdb; PMID 20554955]
3. Binding partners, no direction known: Copb1 [HINT, IntAct, Lit-BM-17; PMID 29021621, 25036637]; Copg1 [HINT, IntAct, Lit-BM-17; PMID 33961781, 35271311, 25036637]; Dhx38 [HINT, IntAct, Lit-BM-17; PMID 33961781, 25036637]

Target: Nudcd1
Identifier: Q6PIP5
Protein name: NudC domain-containing protein 1